N(7)-methylguanine-tRNA biosynthesis in Xanthomarina spongicola

Class: tRNA modification. Proteins placed by automatic annotation (unreviewed entries).

Member: tRNA (guanine(46)-N(7))-methyltransferase (EC 2.1.1.33). Genes: trmB (LX78_01457, A0A316DLP1)
  guanosine(46) in tRNA + S-adenosyl-L-methionine = N(7)-methylguanosine(46) in tRNA + S-adenosyl-L-homocysteine [RHEA:42708]
